One subsystem of 16bestgem Pylaiella littoralis, a genome-scale metabolic model of Pylaiella littoralis: 3 reactions and 17 genes.

1. inositol-1,3,4,5-tetrakisphosphate 5-phosphatase
   H2O + D-myo-inositol (1,4,5)-trisphosphate => D-myo-inositol (1,4)-bisphosphate + phosphate  (cytosol)
   Genes: (P_littoralis_Contig8_125_1) or (P_littoralis_Contig217_77_2) or (P_littoralis_Contig705_13_10) or (P_littoralis_Contig339_43_2 and P_littoralis_Contig8_125_1) or (P_littoralis_Contig537_9_3) or (P_littoralis_Contig339_43_2) or (P_littoralis_Contig632_27_1) or (P_littoralis_Contig233_55_1)

2. D-myo-Inositol-1,4-bisphosphate 1-phosphohydrolase
   D-myo-inositol (1,4)-bisphosphate + H2O => phosphate + 1D-myo-inositol 4-monophosphate  (cytosol)
   Genes: (P_littoralis_Contig363_45_5) or (P_littoralis_Contig498_8_6) or (P_littoralis_Contig32_41_2) or (P_littoralis_Contig363_45_5 and P_littoralis_Contig178_96_4)

3. myo-Inositol 4-phosphate phosphahydrolase
   1D-myo-inositol 4-monophosphate + H2O => myo-inositol + phosphate  (cytosol)
   Genes: (P_littoralis_Contig19_15_2) or (P_littoralis_Contig240_56_1) or (P_littoralis_Contig57_169_1) or (P_littoralis_Contig247_14_2) or (P_littoralis_Contig498_8_6) or (P_littoralis_Contig178_96_4) or (P_littoralis_Contig240_56_1 and P_littoralis_Contig19_15_2) or (P_littoralis_Contig1_379_4) or (P_littoralis_Contig89_68_1)

Genes: P_littoralis_Contig8_125_1, P_littoralis_Contig217_77_2, P_littoralis_Contig705_13_10, P_littoralis_Contig339_43_2, P_littoralis_Contig537_9_3, P_littoralis_Contig632_27_1, P_littoralis_Contig233_55_1, P_littoralis_Contig363_45_5, P_littoralis_Contig498_8_6, P_littoralis_Contig32_41_2, P_littoralis_Contig178_96_4, P_littoralis_Contig19_15_2, P_littoralis_Contig240_56_1, P_littoralis_Contig57_169_1, P_littoralis_Contig247_14_2, P_littoralis_Contig1_379_4, P_littoralis_Contig89_68_1

Subsystem: D-myo-inositol (1,4,5)-trisphosphate degradation